Lipoprotein biosynthesis (diacylglyceryl transfer) in Glycomyces artemisiae

Class: Protein modification. Proteins placed by automatic annotation (unreviewed entries).

Member: phosphatidylglycerol--prolipoprotein diacylglyceryl transferase (EC 2.5.1.145). Genes: lgt (B0I28_101620, A0A2T0UWI9)
  L-cysteinyl-[prolipoprotein] + a 1,2-diacyl-sn-glycero-3-phospho-(1'-sn-glycerol) = an S-1,2-diacyl-sn-glyceryl-L-cysteinyl-[prolipoprotein] + sn-glycerol 1-phosphate + H(+) [RHEA:56712]
